Pathway: Biosynthesis of siderophore group nonribosomal peptides - Bacillus vallismortis
KEGG pathway bvm01053
Organism: Bacillus vallismortis (Prokaryotes > Bacteria > Bacilli > Bacillus)
The steps and any description are KEGG's general ones. This genome's genes are matched to them by orthology.
Class: Metabolism > Metabolism of terpenoids and polyketides

Reactions
Chorismate <=> Isochorismate (R01717, EC 5.4.4.2). Catalysed by isochorismate synthase: B9C48_14840; menaquinone-specific isochorismate synthase: B9C48_14205.
Isochorismate => (2S,3S)-2,3-Dihydro-2,3-dihydroxybenzoate. Isochorismate + H2O <=> (2S,3S)-2,3-Dihydro-2,3-dihydroxybenzoate + Pyruvate (R03037, EC 3.3.2.1). Catalysed by bifunctional isochorismate lyase / aryl carrier protein: B9C48_14830.
(2S,3S)-2,3-Dihydro-2,3-dihydroxybenzoate => 2,3-Dihydroxybenzoate. (2S,3S)-2,3-Dihydro-2,3-dihydroxybenzoate + NAD+ <=> 2,3-Dihydroxybenzoate + NADH + H+ (R01505, EC 1.3.1.28). Catalysed by 2,3-dihydro-2,3-dihydroxybenzoate dehydrogenase: B9C48_14845.
2,3-Dihydroxybenzoate => Enterochelin. 6 ATP + 3 2,3-Dihydroxybenzoate + 3 L-Serine <=> Enterochelin + 6 AMP + 6 Diphosphate (R07644, EC 6.3.2.14). Catalysed by bifunctional isochorismate lyase / aryl carrier protein: B9C48_14830; 2,3-dihydroxybenzoate---[aryl-carrier protein] ligase: B9C48_14835.

Other genes on the map
B9C48_14825: non-ribosomal peptide synthetase [K04780; EC 6.2.1.66]
